IMP biosynthesis via salvage pathway in Powellomyces hirtus

Class: Purine metabolism. Proteins placed by automatic annotation (unreviewed entries).

Sub-pathway: IMP from hypoxanthine
Step 1 of 1: hypoxanthine phosphoribosyltransferase (EC 2.4.2.8). Genes: HPT1 (PhCBS80983_g04263, A0A507DYF8)
  IMP + diphosphate = hypoxanthine + 5-phospho-alpha-D-ribose 1-diphosphate [RHEA:17973]

Not placed at a step:
Other members. Genes: AMD1 (PhCBS80983_g05780, A0A507DU04)
